Cobalamine/B12 biosynthesis in Thermosynechococcus vestitus BP-1

Genome GCF_000011345.1 (Cyanobacteriota); 19 of 24 orthologous groups present.

- CysG, Uroporphyrinogen-III C-methyltransferase (COG0007; EC 2.1.1.107): TLL_RS00715 (WP_011055999.1, 255 aa), TLL_RS10930 (WP_164920993.1, 506 aa)
- CobF, Precorrin-2 methylase (COG2243; EC 2.1.1.130): TLL_RS07350 (WP_011057289.1, 261 aa)
- CobJ, Precorrin-3B methylase (COG1010; EC 2.1.1.131): TLL_RS06630 (WP_011057147.1, 609 aa)
- CobM, Precorrin-4 methylase (COG2875; EC 2.1.1.133;EC 2.1.1.271): TLL_RS02860 (WP_164921104.1, 260 aa)
- CobK, Precorrin-6x reductase (COG2099; EC 1.3.1.54): TLL_RS05335 (WP_011056899.1, 256 aa)
- CobL, Precorrin-6B methylase 1 (COG2241; EC 2.1.1.132): TLL_RS00855 (WP_011056027.1, 415 aa)
- CobL, Precorrin-6B methylase 2 (COG2242; EC 2.1.1.132): TLL_RS00855 (WP_011056027.1, 415 aa), TLL_RS01205 (WP_164920659.1, 254 aa), TLL_RS07680 (WP_011057353.1, 200 aa)
- CobH, Precorrin-8X methylmutase CbiC/CobH (COG2082; EC 5.4.99.61): TLL_RS00860 (WP_011056028.1, 204 aa), TLL_RS05380 (WP_011056907.1, 204 aa)
- CobB, Cobyrinic acid a,c-diamide synthase (COG1797; EC 6.3.5.9;EC6.3.5.11): TLL_RS09375 (WP_164920940.1, 441 aa)
- CobN, Cobalamin biosynthesis protein CobN, Mg-chelatase (COG1429; EC 6.6.1.2): TLL_RS01375 (WP_011056126.1, 1326 aa), TLL_RS04560 (WP_011056744.1, 1227 aa)
- BtuR, ATP:corrinoid adenosyltransferase (COG2109; EC 2.5.1.17): TLL_RS01345 (WP_011056120.1, 200 aa), TLL_RS04645 (WP_011056761.1, 177 aa), TLL_RS11360 (WP_011058078.1, 377 aa)
- CobQ, Cobyric acid synthase (COG1492; EC 6.3.5.10): TLL_RS08720 (WP_011057553.1, 493 aa)
- CbiB, Cobalamin biosynthesis protein CobD/CbiB (COG1270; EC 6.3.1.10): TLL_RS12080 (WP_011058209.1, 331 aa)
- CobU, Adenosyl cobinamide kinase/adenosyl cobinamide phosphate guanylyltransferase (COG2087; EC 2.7.7.62;EC 2.7.1.156): TLL_RS05580 (WP_011056947.1, 188 aa)
- CobS, Cobalamin synthase CobS (adenosylcobinamide-GDP ribazoletransferase) (COG0368; EC 2.7.8.26): TLL_RS06775 (WP_011057177.1, 243 aa)
- SirB, Sirohydrochlorin ferrochelatase (COG2138; EC 4.99.1.3): TLL_RS07095 (WP_011057238.1, 340 aa), TLL_RS09620 (WP_011057734.1, 242 aa)
- CbiG, Cobalt-precorrin 5A hydrolase (COG2073; EC 3.7.1.12): TLL_RS06630 (WP_011057147.1, 609 aa)
- CbiD, Cobalt-precorrin-5B methyltransferase (COG1903; EC 2.1.1.195): TLL_RS03895 (WP_011056612.1, 367 aa)
- CobT, NaMN:DMB phosphoribosyltransferase (COG2038; EC 2.4.2.21): TLL_RS11700 (WP_231833782.1, 362 aa)
Not found in this genome: CobT2 (COG4547), PduO (COG2096), CobY (COG2266), CbiK (COG4822), CbiZ (COG1865)
